EMBL GEMs Tatlockia micdadei ATCC 33218: Histidine metabolism
Organism: Tatlockia micdadei ATCC 33218
15 reactions and 17 genes.
The model file names no subsystems; reactions are grouped by the subsystem or pathway that their identifiers have in BiGG, VMH, KEGG or MetaCyc, so a group may be only a fragment of its pathway.

reaction | equation | compartment | EC | gene rule | PMID
Phosphoribosylpyrophosphate synthetase | ATP + Alpha-D-Ribose 5-phosphate <=> AMP + H+ + 5-Phospho-alpha-D-ribose 1-diphosphate | cytosol | 2.7.6.1 | WP_045098213.1 or WP_045099547.1 | -
ATP phosphoribosyltransferase | ATP + 5-Phospho-alpha-D-ribose 1-diphosphate => Diphosphate + 1-(5-Phosphoribosyl)-ATP | cytosol | 2.4.2.17 | WP_045099507.1 | -
Phosphoribosyl-ATP pyrophosphatase | H2O + 1-(5-Phosphoribosyl)-ATP => H+ + Diphosphate + 1-(5-Phosphoribosyl)-AMP | cytosol | 3.6.1.31 | WP_045099514.1 | -
Phosphoribosyl-AMP cyclohydrolase | H2O + 1-(5-Phosphoribosyl)-AMP => 1-(5-Phosphoribosyl)-5-[(5-phosphoribosylamino)methylideneamino]imidazole-4-carboxamide | cytosol | 3.5.4.19 | WP_045099514.1 | -
1-(5-phosphoribosyl)-5-[(5-phosphoribosylamino)methylideneamino)imidazole-4-carboxamide isomerase | 1-(5-Phosphoribosyl)-5-[(5-phosphoribosylamino)methylideneamino]imidazole-4-carboxamide <=> 5-[(5-phospho-1-deoxyribulos-1-ylamino)methylideneamino]-1-(5-phosphoribosyl)imidazole-4-carboxamide | cytosol | 5.3.1.16 | WP_045099512.1 | -
Imidazole-glycerol-3-phosphate synthase | L-Glutamine + 5-[(5-phospho-1-deoxyribulos-1-ylamino)methylideneamino]-1-(5-phosphoribosyl)imidazole-4-carboxamide => 5-Amino-1-(5-Phospho-D-ribosyl)imidazole-4-carboxamide + D-erythro-1-(Imidazol-4-yl)glycerol 3-phosphate + L-Glutamate + H+ | cytosol | 4.1.3.- | WP_045099511.1 and WP_045099513.1 | -
Imidazoleglycerol-phosphate dehydratase | D-erythro-1-(Imidazol-4-yl)glycerol 3-phosphate => H2O + 3-(Imidazol-4-yl)-2-oxopropyl phosphate | cytosol | 4.2.1.19 | WP_045099510.1 | -
Histidinol-phosphate transaminase | L-Glutamate + 3-(Imidazol-4-yl)-2-oxopropyl phosphate => 2-Oxoglutarate + L-Histidinol phosphate | cytosol | 2.6.1.9 | WP_045099509.1 | -
Histidinol-phosphatase | H2O + L-Histidinol phosphate => L-Histidinol + Phosphate | cytosol | 3.1.3.15 | WP_045098696.1 or WP_045099510.1 | -
Histidinol dehydrogenase | H2O + L-Histidinol + 2 NAD+ => 3 H+ + L-Histidine + 2 NADH | cytosol | 1.1.1.23 | WP_045099508.1 | -
Histidase r | L-Histidine => Ammonium + Urocanate | cytosol | 4.3.1.3 | WP_045099347.1 or WP_052679500.1 | -
Urocanase | H2O + Urocanate => 4-Imidazolone-5-propanoate | cytosol | 4.2.1.49 | WP_045099348.1 | -
Imidazolonepropionase | H2O + 4-Imidazolone-5-propanoate => H+ + N-Formimidoyl-L-glutamate | cytosol | 3.5.2.7 | WP_045099905.1 | -
FORGLUIH | 2 H+ + H2O + N-Formimidoyl-L-glutamate => Ammonia + N-Formyl-L-glutamate | cytosol | 3.5.3.13 | WP_045098339.1 | -
N-Formyl-L-glutamate amidohydrolase | H2O + N-Formyl-L-glutamate => Formate + L-Glutamate + 2 H+ | cytosol | 3.5.1.68 | WP_045098338.1 | -

Genes: WP_045099507.1, WP_045098339.1, WP_045099347.1, WP_052679500.1, WP_045099508.1, WP_045098696.1, WP_045099510.1, WP_045099509.1, WP_045099511.1, WP_045099513.1, WP_045099905.1, WP_045098338.1, WP_045099514.1, WP_045099512.1, WP_045098213.1, WP_045099547.1, WP_045099348.1